A KEGG organism pathway
Organism: Gulosibacter molinativorax (Prokaryotes > Bacteria > Actinomycetota > Gulosibacter)
Projected from a reference pathway through KEGG orthologs, so not all of it need apply to this organism.

Reaction sequence 1
Step 1: Acetyl-CoA <=> Acetyl phosphate. Acetyl-CoA + Orthophosphate <=> CoA + Acetyl phosphate (R00230, EC 2.3.1.8). Catalysed by phosphate acetyltransferase: ptaA (GMOLON4_2838).
Step 2: Acetyl phosphate <=> Acetate. ATP + Acetate <=> ADP + Acetyl phosphate (R00315, EC 2.7.2.1). Catalysed by acetate kinase: ackA (GMOLON4_2839).

Further reactions
* Acetyl-CoA => Malonyl-CoA. ATP + Acetyl-CoA + HCO3- <=> ADP + Orthophosphate + Malonyl-CoA (R00742, EC 6.4.1.2). Catalysed by acetyl-CoA carboxylase, biotin carboxylase subunit: accC (GMOLON4_3209); acetyl-CoA carboxylase biotin carboxyl carrier protein: accB (GMOLON4_3208).
* Succinate <=> Fumarate. Quinone + Succinate <=> Hydroquinone + Fumarate (R02164, EC 1.3.5.1). Catalysed by succinate dehydrogenase flavoprotein subunit: sdhA (GMOLON4_2908); succinate dehydrogenase iron-sulfur subunit: sdhB (GMOLON4_2907); succinate dehydrogenase cytochrome b subunit: sdhC (GMOLON4_2910); succinate dehydrogenase membrane anchor subunit: sdhD (GMOLON4_2909).
* Fumarate <=> (S)-Malate. (S)-Malate <=> Fumarate + H2O (R01082, EC 4.2.1.2). Catalysed by fumarate hydratase, class II: aspA (GMOLON4_1433).
* Acetoacetyl-CoA => Acetyl-CoA. 2 Acetyl-CoA <=> CoA + Acetoacetyl-CoA (R00238, EC 2.3.1.9). Catalysed by acetyl-CoA C-acetyltransferase: fadA (GMOLON4_1237), paaJ (GMOLON4_1823), phbA (GMOLON4_2248).
* Pyruvate => Oxaloacetate. ATP + Pyruvate + HCO3- <=> ADP + Orthophosphate + Oxaloacetate (R00344, EC 6.4.1.1). Catalysed by pyruvate carboxylase: pycA (GMOLON4_572).
* Succinate => Succinyl-CoA. ATP + Succinate + CoA <=> ADP + Orthophosphate + Succinyl-CoA (R00405, EC 6.2.1.5). Catalysed by succinyl-CoA synthetase alpha subunit: sucD (GMOLON4_3137); succinyl-CoA synthetase beta subunit: sucC (GMOLON4_3136).
* 2-Oxoglutarate => Isocitrate. Isocitrate + NADP+ <=> 2-Oxoglutarate + CO2 + NADPH + H+ (R00267, EC 1.1.1.42). Catalysed by isocitrate dehydrogenase: icd (GMOLON4_3118).
* Isocitrate => cis-Aconitate. Isocitrate <=> cis-Aconitate + H2O (R01900, EC 4.2.1.3). Catalysed by aconitate hydratase A / 2-methylisocitrate dehydratase: acnA (GMOLON4_648).
* cis-Aconitate => Citrate. Citrate <=> cis-Aconitate + H2O (R01325, EC 4.2.1.3). Catalysed by aconitate hydratase A / 2-methylisocitrate dehydratase: acnA.
* 10-Formyltetrahydrofolate => 5,10-Methenyltetrahydrofolate. 5,10-Methenyltetrahydrofolate + H2O <=> 10-Formyltetrahydrofolate + H+ (R01655, EC 3.5.4.9). Catalysed by methylenetetrahydrofolate dehydrogenase (NADP+) / methenyltetrahydrofolate cyclohydrolase: folD (GMOLON4_3151).
* 5,10-Methenyltetrahydrofolate => 5,10-Methylenetetrahydrofolate. 5,10-Methylenetetrahydrofolate + NADP+ <=> 5,10-Methenyltetrahydrofolate + NADPH (R01220, EC 1.5.1.5). Catalysed by methylenetetrahydrofolate dehydrogenase (NADP+) / methenyltetrahydrofolate cyclohydrolase: folD.
* Acetate => Acetyl-CoA. ATP + Acetate + CoA <=> AMP + Diphosphate + Acetyl-CoA (R00235, EC 6.2.1.1). Catalysed by acetyl-CoA synthetase: acs (GMOLON4_1316), acsA (GMOLON4_2860).

The pathway described above: Carbon fixation pathways in prokaryotes - Gulosibacter molinativorax
KEGG pathway gmn00720
Class: Metabolism > Energy metabolism

Modules complete in this genome
* Phosphate acetyltransferase-acetate kinase pathway, acetyl-CoA => acetate (M00579)
